Psolitum (Penicillium-GEMs): thiamine salvage II
Organism: Penicillium solitum
3 reactions and 2 genes.
The model file names no subsystems; reactions are grouped by the subsystem or pathway that their identifiers have in BiGG, VMH, KEGG or MetaCyc, so a group may be only a fragment of its pathway.

1. no name OHMETPYRKIN-ENZRXN (OHMETPYRKIN-RXN)
   ATP + 4-amino-2-methyl-5-pyrimidinemethanol -> ADP + H+ + 4-amino-2-methyl-5-(phosphooxymethyl)pyrimidine  (CCO-CYTOSOL)
   Genes: PENSP10T00000011478

2. no name THZ-KIN-ENZRXN (THIAZOLSYN3-RXN)
   ATP + 5-(2-hydroxyethyl)-4-methylthiazole -> ADP + 4-methyl-5-(2-phosphooxyethyl)thiazole + H+  (CCO-CYTOSOL)
   Genes: PENSP10T00000008247

3. no name ENZRXN-19557 (THI-P-SYN-RXN)
   4-methyl-5-(2-phosphooxyethyl)thiazole + H+ + 4-amino-2-methyl-5-(diphosphomethyl)pyrimidine -> diphosphate + thiamine phosphate  (CCO-CYTOSOL)
   Genes: PENSP10T00000008247

Genes: PENSP10T00000011478, PENSP10T00000008247